Organism: Cohnella lupini. Proteins placed by automatic annotation (unreviewed entries).

Sub-pathway: acetyl-CoA from acetate
Step 1 of 2: acetate kinase (EC 2.7.2.1). Genes: ackA (DFP95_106184, A0A3D9IF34)
  acetate + ATP = acetyl phosphate + ADP [RHEA:11352]

Pathway: acetyl-CoA biosynthesis (metabolic intermediate biosynthesis) in Cohnella lupini.
